Pathway: Valine, leucine and isoleucine degradation - Oceanisphaera profunda
KEGG pathway opf00280
Organism: Oceanisphaera profunda (Prokaryotes > Bacteria > other Gammaproteobacteria > Oceanisphaera)
The steps and any description are KEGG's general ones. This genome's genes are matched to them by orthology.
Class: Metabolism > Amino acid metabolism

Leucine degradation, leucine => acetoacetate + acetyl-CoA (module M00036, complete in this genome)
1. L-Leucine <=> 4-Methyl-2-oxopentanoate. L-Leucine + 2-Oxoglutarate <=> 4-Methyl-2-oxopentanoate + L-Glutamate (R01090, EC 2.6.1.42). Catalysed by branched-chain amino acid aminotransferase: CBP31_07310.
2. 4-Methyl-2-oxopentanoate + Enzyme N6-(lipoyl)lysine => [Dihydrolipoyllysine-residue (2-methylpropanoyl)transferase] S-(3-methylbutanoyl)dihydrolipoyllysine. 4-Methyl-2-oxopentanoate + Thiamin diphosphate <=> 3-Methyl-1-hydroxybutyl-ThPP + CO2 (R07601, EC 1.2.4.4). Catalysed by 2-oxoisovalerate dehydrogenase E1 component subunit alpha: CBP31_03905; 2-oxoisovalerate dehydrogenase E1 component subunit beta: CBP31_03900. Then: 3-Methyl-1-hydroxybutyl-ThPP + Enzyme N6-(lipoyl)lysine <=> [Dihydrolipoyllysine-residue (2-methylpropanoyl)transferase] S-(3-methylbutanoyl)dihydrolipoyllysine + Thiamin diphosphate (R07602, EC 1.2.4.4). Catalysed by 2-oxoisovalerate dehydrogenase E1 component subunit alpha: CBP31_03905; 2-oxoisovalerate dehydrogenase E1 component subunit beta: CBP31_03900.
3. [Dihydrolipoyllysine-residue (2-methylpropanoyl)transferase] S-(3-methylbutanoyl)dihydrolipoyllysine => 3-Methylbutanoyl-CoA + Enzyme N6-(dihydrolipoyl)lysine. 3-Methylbutanoyl-CoA + Enzyme N6-(dihydrolipoyl)lysine <=> CoA + [Dihydrolipoyllysine-residue (2-methylpropanoyl)transferase] S-(3-methylbutanoyl)dihydrolipoyllysine (R04097, EC 2.3.1.168). Catalysed by 2-oxoisovalerate dehydrogenase E2 component (dihydrolipoyl transacylase): CBP31_03895.
4. Enzyme N6-(dihydrolipoyl)lysine => Enzyme N6-(lipoyl)lysine. Enzyme N6-(dihydrolipoyl)lysine + NAD+ <=> Enzyme N6-(lipoyl)lysine + NADH + H+ (R07618, EC 1.8.1.4). Catalysed by dihydrolipoyl dehydrogenase: CBP31_04420, CBP31_04785.
5. From the product of step 3: 3-Methylbutanoyl-CoA => 3-Methylcrotonyl-CoA. 3-Methylbutanoyl-CoA + FAD <=> 3-Methylcrotonyl-CoA + FADH2 (R04095, EC 1.3.8.4). Catalysed by isovaleryl-CoA dehydrogenase: CBP31_04650.
6. 3-Methylcrotonyl-CoA => 3-Methylglutaconyl-CoA. ATP + 3-Methylcrotonyl-CoA + HCO3- <=> ADP + Orthophosphate + 3-Methylglutaconyl-CoA (R04138, EC 6.4.1.4). Catalysed by 3-methylcrotonyl-CoA carboxylase alpha subunit: CBP31_04665; 3-methylcrotonyl-CoA carboxylase beta subunit: CBP31_04655.
7. 3-Methylglutaconyl-CoA <=> (S)-3-Hydroxy-3-methylglutaryl-CoA. (S)-3-Hydroxy-3-methylglutaryl-CoA <=> 3-Methylglutaconyl-CoA + H2O (R02085, EC 4.2.1.18). Catalysed by methylglutaconyl-CoA hydratase: CBP31_04660.
8. (S)-3-Hydroxy-3-methylglutaryl-CoA => Acetoacetate. (S)-3-Hydroxy-3-methylglutaryl-CoA <=> Acetyl-CoA + Acetoacetate (R01360, EC 4.1.3.4). Catalysed by hydroxymethylglutaryl-CoA lyase: CBP31_04670.

Further reactions
  3-Methyl-2-oxobutanoic acid + Thiamin diphosphate => 2-Methyl-1-hydroxypropyl-ThPP. 3-Methyl-2-oxobutanoic acid + Thiamin diphosphate <=> 2-Methyl-1-hydroxypropyl-ThPP + CO2 (R07599, EC 1.2.4.4). Catalysed by 2-oxoisovalerate dehydrogenase E1 component subunit alpha: CBP31_03905; 2-oxoisovalerate dehydrogenase E1 component subunit beta: CBP31_03900.
  2-Methyl-1-hydroxypropyl-ThPP + Enzyme N6-(lipoyl)lysine <=> [Dihydrolipoyllysine-residue (2-methylpropanoyl)transferase] S-(2-methylpropanoyl)dihydrolipoyllysine + Thiamin diphosphate (R07600, EC 1.2.4.4). Catalysed by 2-oxoisovalerate dehydrogenase E1 component subunit alpha: CBP31_03905; 2-oxoisovalerate dehydrogenase E1 component subunit beta: CBP31_03900.
  (S)-3-Methyl-2-oxopentanoic acid + Thiamin diphosphate => 2-Methyl-1-hydroxybutyl-ThPP. (S)-3-Methyl-2-oxopentanoic acid + Thiamin diphosphate <=> 2-Methyl-1-hydroxybutyl-ThPP + CO2 (R07603, EC 1.2.4.4). Catalysed by 2-oxoisovalerate dehydrogenase E1 component subunit alpha: CBP31_03905; 2-oxoisovalerate dehydrogenase E1 component subunit beta: CBP31_03900.
  Enzyme N6-(lipoyl)lysine + 2-Methyl-1-hydroxybutyl-ThPP => [Dihydrolipoyllysine-residue (2-methylpropanoyl)transferase] S-(2-methylbutanoyl)dihydrolipoyllysine + Thiamin diphosphate. 2-Methyl-1-hydroxybutyl-ThPP + Enzyme N6-(lipoyl)lysine <=> [Dihydrolipoyllysine-residue (2-methylpropanoyl)transferase] S-(2-methylbutanoyl)dihydrolipoyllysine + Thiamin diphosphate (R07604, EC 1.2.4.4). Catalysed by 2-oxoisovalerate dehydrogenase E1 component subunit alpha: CBP31_03905; 2-oxoisovalerate dehydrogenase E1 component subunit beta: CBP31_03900.
  [Dihydrolipoyllysine-residue (2-methylpropanoyl)transferase] S-(2-methylbutanoyl)dihydrolipoyllysine => (S)-2-Methylbutanoyl-CoA + Enzyme N6-(dihydrolipoyl)lysine. (S)-2-Methylbutanoyl-CoA + Enzyme N6-(dihydrolipoyl)lysine <=> CoA + [Dihydrolipoyllysine-residue (2-methylpropanoyl)transferase] S-(2-methylbutanoyl)dihydrolipoyllysine (R03174, EC 2.3.1.168). Catalysed by 2-oxoisovalerate dehydrogenase E2 component (dihydrolipoyl transacylase): CBP31_03895.
  2-Methylbut-2-enoyl-CoA => (2S,3S)-3-Hydroxy-2-methylbutanoyl-CoA. (2S,3S)-3-Hydroxy-2-methylbutanoyl-CoA <=> 2-Methylbut-2-enoyl-CoA + H2O (R04204, EC 4.2.1.17). Catalysed by 3-hydroxyacyl-CoA dehydrogenase / enoyl-CoA hydratase / 3-hydroxybutyryl-CoA epimerase: CBP31_01210; 3-hydroxyacyl-CoA dehydrogenase / enoyl-CoA hydratase / 3-hydroxybutyryl-CoA epimerase / enoyl-CoA isomerase: CBP31_07110.
  (2S,3S)-3-Hydroxy-2-methylbutanoyl-CoA <=> 2-Methylacetoacetyl-CoA. (2S,3S)-3-Hydroxy-2-methylbutanoyl-CoA + NAD+ <=> 2-Methylacetoacetyl-CoA + NADH + H+ (R04203, EC 1.1.1.35). Catalysed by 3-hydroxyacyl-CoA dehydrogenase / enoyl-CoA hydratase / 3-hydroxybutyryl-CoA epimerase: CBP31_01210; 3-hydroxyacyl-CoA dehydrogenase / enoyl-CoA hydratase / 3-hydroxybutyryl-CoA epimerase / enoyl-CoA isomerase: CBP31_07110.
  2-Methylacetoacetyl-CoA => Propanoyl-CoA + Acetyl-CoA. Propanoyl-CoA + Acetyl-CoA <=> CoA + 2-Methylacetoacetyl-CoA (R00927, EC 2.3.1.16). Catalysed by acetyl-CoA acyltransferase: CBP31_01215, CBP31_07115.
  Acetyl-CoA <=> Acetoacetyl-CoA. 2 Acetyl-CoA <=> CoA + Acetoacetyl-CoA (R00238, EC 2.3.1.16, 2.3.1.9). Catalysed by acetyl-CoA C-acetyltransferase: CBP31_01820, CBP31_04645; acetyl-CoA acyltransferase: CBP31_01215, CBP31_07115.
  [Dihydrolipoyllysine-residue (2-methylpropanoyl)transferase] S-(2-methylpropanoyl)dihydrolipoyllysine => 2-Methylpropanoyl-CoA + Enzyme N6-(dihydrolipoyl)lysine. 2-Methylpropanoyl-CoA + Enzyme N6-(dihydrolipoyl)lysine <=> CoA + [Dihydrolipoyllysine-residue (2-methylpropanoyl)transferase] S-(2-methylpropanoyl)dihydrolipoyllysine (R02662, EC 2.3.1.168). Catalysed by 2-oxoisovalerate dehydrogenase E2 component (dihydrolipoyl transacylase): CBP31_03895.
  2-Methylprop-2-enoyl-CoA => (S)-3-Hydroxyisobutyryl-CoA. 2-Methylprop-2-enoyl-CoA + H2O <=> (S)-3-Hydroxyisobutyryl-CoA (R04224, EC 4.2.1.17). Catalysed by 3-hydroxyacyl-CoA dehydrogenase / enoyl-CoA hydratase / 3-hydroxybutyryl-CoA epimerase: CBP31_01210; 3-hydroxyacyl-CoA dehydrogenase / enoyl-CoA hydratase / 3-hydroxybutyryl-CoA epimerase / enoyl-CoA isomerase: CBP31_07110.
  3-Methylcrotonyl-CoA <=> 3-Hydroxyisovaleryl-CoA. 3-Hydroxyisovaleryl-CoA <=> 3-Methylcrotonyl-CoA + H2O (R04137, EC 4.2.1.17). Catalysed by 3-hydroxyacyl-CoA dehydrogenase / enoyl-CoA hydratase / 3-hydroxybutyryl-CoA epimerase: CBP31_01210; 3-hydroxyacyl-CoA dehydrogenase / enoyl-CoA hydratase / 3-hydroxybutyryl-CoA epimerase / enoyl-CoA isomerase: CBP31_07110.
  Acetoacetate <=> Acetoacetyl-CoA. Succinyl-CoA + Acetoacetate <=> Succinate + Acetoacetyl-CoA (R00410, EC 2.8.3.5). Catalysed by 3-oxoacid CoA-transferase subunit A: CBP31_13225; 3-oxoacid CoA-transferase subunit B: CBP31_13220.
  L-Valine <=> 3-Methyl-2-oxobutanoic acid. L-Valine + 2-Oxoglutarate <=> 3-Methyl-2-oxobutanoic acid + L-Glutamate (R01214, EC 2.6.1.42). Catalysed by branched-chain amino acid aminotransferase: CBP31_07310.
  L-Isoleucine <=> (S)-3-Methyl-2-oxopentanoic acid. L-Isoleucine + 2-Oxoglutarate <=> (S)-3-Methyl-2-oxopentanoic acid + L-Glutamate (R02199, EC 2.6.1.42). Catalysed by branched-chain amino acid aminotransferase: CBP31_07310.

Modules complete in this genome
  Leucine degradation, leucine => acetoacetate + acetyl-CoA (M00036)
